Solute transport > primary active transport > ABC superfamily > ABC1 family > subfamily ABCB transporter
Chondrus crispus, MapMan bin assignment (Mercator4 X4, Ensembl Plants 39)

Identifier: 24.1.3.1.1
Parent bin: Solute transport > primary active transport > ABC superfamily > ABC1 family

Genes assigned to this bin (7):
- CHC_T00001951001 (hypothetical protein)
- CHC_T00006026001 (hypothetical protein)
- CHC_T00000757001 (hypothetical protein)
- CHC_T00004805001 (hypothetical protein)
- CHC_T00006926001 (hypothetical protein)
- CHC_T00004718001 (hypothetical protein)
- CHC_T00008391001 (ATP-binding cassette transporter, subfamily B, member 9, group ATM protein PpABCB9)
